Phosphonate and phosphinate metabolism - Bradyrhizobium cosmicum
KEGG pathway brs00440
Organism: Bradyrhizobium cosmicum (Prokaryotes > Bacteria > Alphaproteobacteria > Bradyrhizobium)
Genes are placed on KEGG's reference pathway by orthology. The organism may not use every step.
Class: Metabolism > Metabolism of other amino acids

Reactions
* Methylphosphonate => alpha-D-Ribose 1-methylphosphonate 5-triphosphate. ATP + Methylphosphonate <=> alpha-D-Ribose 1-methylphosphonate 5-triphosphate + Adenine (R10185, EC 2.7.8.37). Catalysed by alpha-D-ribose 1-methylphosphonate 5-triphosphate synthase subunit PhnL: phnL (S23_65700); alpha-D-ribose 1-methylphosphonate 5-triphosphate synthase subunit PhnI: phnI (S23_65730); alpha-D-ribose 1-methylphosphonate 5-triphosphate synthase subunit PhnH: phnH (S23_65740); alpha-D-ribose 1-methylphosphonate 5-triphosphate synthase subunit PhnG: phnG (S23_65750).
* alpha-D-Ribose 1-methylphosphonate 5-triphosphate => alpha-D-Ribose 1-methylphosphonate 5-phosphate. alpha-D-Ribose 1-methylphosphonate 5-triphosphate + H2O <=> alpha-D-Ribose 1-methylphosphonate 5-phosphate + Diphosphate (R10186, EC 3.6.1.63). Catalysed by alpha-D-ribose 1-methylphosphonate 5-triphosphate diphosphatase: phnM (S23_65690), phnM (S23_65820).
* alpha-D-Ribose 1-methylphosphonate 5-phosphate => Methane + alpha-D-Ribose 1,2-cyclic phosphate 5-phosphate. alpha-D-Ribose 1-methylphosphonate 5-phosphate + S-Adenosyl-L-methionine + Reduced acceptor <=> alpha-D-Ribose 1,2-cyclic phosphate 5-phosphate + Methane + L-Methionine + 5'-Deoxyadenosine + Acceptor (R10204, EC 4.7.1.1). Catalysed by alpha-D-ribose 1-methylphosphonate 5-phosphate C-P lyase: phnJ (S23_65720).
* alpha-D-Ribose 1,2-cyclic phosphate 5-phosphate => D-Ribose 1,5-bisphosphate. alpha-D-Ribose 1,2-cyclic phosphate 5-phosphate + H2O <=> D-Ribose 1,5-bisphosphate (R10205, EC 3.1.4.55). Catalysed by phosphoribosyl 1,2-cyclic phosphate phosphodiesterase: S23_36160.
